Pathway: MAPK signaling pathway - Cercocebus atys (sooty mangabey)
KEGG pathway caty04010
Organism: Cercocebus atys (sooty mangabey) (Eukaryotes > Animals > Mammals > Primates)
Genes are placed on KEGG's reference pathway by orthology. The organism may not use every step.
Class: Environmental Information Processing > Signal transduction

The mitogen-activated protein kinase (MAPK) cascade is a highly conserved module that is involved in various cellular functions, including cell proliferation, differentiation and migration. Mammals express at least four distinctly regulated groups of MAPKs, extracellular signal-related kinases (ERK)-1/2, Jun amino-terminal kinases (JNK1/2/3), p38 proteins (p38alpha/beta/gamma/delta) and ERK5, that are activated by specific MAPKKs: MEK1/2 for ERK1/2, MKK3/6 for the p38, MKK4/7 (JNKK1/2) for the JNKs, and MEK5 for ERK5. Each MAPKK, however, can be activated by more than one MAPKKK, increasing the complexity and diversity of MAPK signalling. Presumably each MAPKKK confers responsiveness to distinct stimuli. For example, activation of ERK1/2 by growth factors depends on the MAPKKK c-Raf, but other MAPKKKs may activate ERK1/2 in response to pro-inflammatory stimuli.

Interactions and regulation (reference wiring, genes placed by orthology)
* 3',5'-Cyclic AMP activates RAPGEF2 and PRKACB/PRKACA/PRKACG.
* RAPGEF2 activates HRAS group (HRAS, KRAS, NRAS, RRAS, RRAS2, MRAS).
* HRAS group activates BRAF, RAF1 and ARAF.
* HRAS group is linked to MAP3K1 (relation type not given).
* ARAF activates MAP2K1 and MAP2K2 by phosphorylation.
* MAP2K2 phosphorylates MAPK1/MAPK3.
* MAPK1/MAPK3 binds LAMTOR3.
* MAPK1/MAPK3 phosphorylates MAPT/105589886 [MAPT], STMN1, PLA2G4A group (PLA2G4A, PLA2G4C, PLA2G4B, PLA2G4E, PLA2G4F, PLA2G4D), MKNK1/MKNK2, RPS6KA6 group (RPS6KA6, RPS6KA1, RPS6KA3, RPS6KA2), ELK1, ELK4 and the complex of MYC + MAX.
* LAMTOR3 binds MAP2K1 and MAP2K2.
* MAP2K1 phosphorylates MAPK1/MAPK3.
* RPS6KA6 group phosphorylates ATF4.
* MKNK1/MKNK2 phosphorylates ATF4.
* RAF1 phosphorylates MAP2K1 and MAP2K2.
* BRAF phosphorylates MAP2K1 and MAP2K2.
* MAP3K1 phosphorylates CHUK/IKBKB/IKBKG, MAP2K4, MAP2K1 and MAP2K2.
* CHUK/IKBKB/IKBKG acts indirectly on NFKB1 group (NFKB1, NFKB2, RELA, RELB).
* MAP2K4 binds MAPK8IP3, CRKL/CRK, FLNA and ARRB1/ARRB2.
* MAP2K4 phosphorylates MAPK9/MAPK8/MAPK10.
* MAPK8IP3 binds MAP3K1.
* MAPK9/MAPK8/MAPK10 binds MAPK8IP3 and CRKL/CRK.
* MAPK9/MAPK8/MAPK10 phosphorylates JUN/FOS, JUND/105577328 [JUND], ELK1 and TP53.
* MAPK9/MAPK8/MAPK10 inhibits NFATC1 and NFATC3 by phosphorylation.
* PRKACB/PRKACA/PRKACG phosphorylates RAP1A/RAP1B.
* RAP1A/RAP1B activates BRAF.
* Diacylglycerol activates PRKCA/PRKCB/PRKCG and PRKACB/PRKACA/PRKACG.
* PRKCA/PRKCB/PRKCG phosphorylates HRAS group and RAF1.
* CACNA1A group (CACNA1A, CACNA1B, CACNA1C, CACNA1D, CACNA1E, CACNA1F, CACNA1G, CACNA1H, CACNA1I, CACNA1S, CACNA2D1, CACNA2D2, CACNA2D3, CACNA2D4, CACNB1, CACNB2, CACNB3, CACNB4, CACNG1, CACNG2, CACNG3, CACNG4, CACNG5, CACNG6, CACNG7, CACNG8) is linked to RASGRF1/RASGRF2 and RASGRP1 group (RASGRP1, RASGRP2, RASGRP3, RASGRP4) via Calcium cation.
* RASGRP1 group activates HRAS group.
* RASGRF1/RASGRF2 activates HRAS group.
* EGF group (EGF, TGFA, EREG, AREG, FGF1, FGF2, FGF3, FGF4, FGF20, FGF17, FGF7, FGF18, FGF8, FGF16, FGF10, FGF22, FGF9, FGF5, FGF19, FGF21, FGF23, NGF, BDNF, NTF3, NTF4, INS, IGF1, IGF2, PDGFA, PDGFB, PDGFD, PDGFC, CSF1, KITLG, FLT3LG, VEGFA, VEGFB, PGF, VEGFC, VEGFD, HGF, ANGPT1, ANGPT2, ANGPT4, EFNA3, EFNA4, EFNA1, EFNA2, EFNA5, GDNF, NRTN, ARTN, PSPN) activates EGFR group (EGFR, ERBB2, ERBB3, ERBB4, FGFR1, FGFR2, FGFR3, FGFR4, NGFR, NTRK1, NTRK2, INSR, IGF1R, PDGFRA, PDGFRB, CSF1R, KIT, FLT3, FLT1, FLT4, KDR, MET, TEK, EPHA2, RET).
* GNA12/GNG12/105601524 [GNG12] activates RASA2.
* RASA2 inhibits HRAS group.
* SOS2/SOS1 binds GRB2.
* SOS2/SOS1 activates HRAS group.
* GRB2 binds EGFR group.
* NF1 inhibits HRAS group.
* RASA1 inhibits HRAS group.
* PTPRR group (PTPRR, PTPN5, PTPN7, DUSP3) inhibits MAPK1/MAPK3 by dephosphorylation.
* DUSP1 group (DUSP1, DUSP8, DUSP16, DUSP5, DUSP7, DUSP4, DUSP2, DUSP6, DUSP9, DUSP10) inhibits MAPK1/MAPK3 by dephosphorylation.
* HSPA1L group (HSPA1L, HSPA6, HSPA8, 105580058 [HSPA1_6_8], 105573430 [HSPA1_6_8]) inhibits MAPK9/MAPK8/MAPK10.
* PPP3CA group (PPP3CA, PPP3CC, PPP3CB, PPP3R2, PPP3R1) dephosphorylates NFATC1 and NFATC3.
* The complex of SRF + ELK4 + ELK1 induces expression of FOS.
* SRF binds ELK1 and ELK4.
* RAC1 group (RAC1, CDC42, RAC2, RAC3, 105571986 [CDC42]) activates MAP3K1 and PAK1/PAK2.
* PAK1/PAK2 phosphorylates MAP3K2/MAP3K3.
* MAP4K4 phosphorylates MAP3K1.
* MAP4K3 phosphorylates MAP3K1.
* MAP3K9/MAP3K10/MAP3K21 phosphorylates MAP2K7.
* MAP2K7 binds MAPK8IP3.
* MAP2K7 phosphorylates MAPK9/MAPK8/MAPK10.
* MAP3K8 phosphorylates MAP3K14, CHUK/IKBKB/IKBKG, MAP2K1 and MAP2K2.
* MAP3K14 acts indirectly on NFKB1 group.
* MAP3K14 phosphorylates CHUK/IKBKB/IKBKG.
* PPM1A inhibits MAP2K3, MAP2K6, MAP2K7 and MAP2K4 by dephosphorylation.
* MAP2K6 phosphorylates MAPK13 group (MAPK13, MAPK14, MAPK11, MAPK12).
* MAPK13 group phosphorylates ATF2, ELK1, TP53, ELK4, DDIT3, MAX, MEF2C, MAPKAPK5, MAPKAPK2/MAPKAPK3, RPS6KA5/RPS6KA4 and CDC25B.
* RPS6KA5/RPS6KA4 phosphorylates ATF4.
* MAPKAPK2/MAPKAPK3 phosphorylates HSPB1 and ATF4.
* MAPKAPK5 phosphorylates HSPB1.
* MAP2K3 phosphorylates MAPK13 group.
* MAPK8IP1/MAPK8IP2 binds MAPK9/MAPK8/MAPK10, MAP2K7, MAP3K11 and MAP4K1.
* MAP4K1 phosphorylates MAP3K11.
* MAP3K11 binds MAPK8IP3.
* MAP3K11 phosphorylates MAP2K7.
* DUSP8 group (DUSP8, DUSP16, DUSP5, DUSP7, DUSP4, DUSP2, DUSP9, DUSP10) inhibits MAPK9/MAPK8/MAPK10 and MAPK13 group by dephosphorylation.
* MECOM inhibits MAPK9/MAPK8/MAPK10.
* TNF activates TNFRSF1A.
* TNFRSF1A is linked to TRADD (relation type not given).
* TRADD activates TRAF2.
* TRADD indirectly activates CASP3/105593734 [CASP3].
* CASP3/105593734 [CASP3] activates STK4/STK3, PAK1/PAK2 and MAP3K1.
* TRAF2 activates MAP4K2, MAP3K5, MAP3K1 and TAB1.
* TAB1 activates MAP3K7.
* MAP3K7 phosphorylates MAP3K14, CHUK/IKBKB/IKBKG, MAP2K3, MAP2K6 and NLK.
* MAP3K5 phosphorylates MAP2K3 and MAP2K6.
* IL1A/IL1B activates IL1R1/IL1RAP.
* IL1R1/IL1RAP activates MYD88.
* MYD88 activates IRAK1/IRAK4.
* IRAK1/IRAK4 indirectly activates TRAF6.
* TRAF6 binds TAB1.
* FASLG activates FAS.
* FAS activates DAXX.
* DAXX activates MAP3K5.
* TGFB1/TGFB2/TGFB3 activates TGFBR2/TGFBR1.
* TGFBR2/TGFBR1 activates DAXX.
* Lipopolysaccharide activates CD14.
* CD14 acts indirectly on TAB1.
* MAP3K12/MAP3K13 phosphorylates MAP2K7.
* MAP3K20 phosphorylates MAP2K7.
* MAP3K6 phosphorylates MAP2K3 and MAP2K6.
* AKT1/AKT2/AKT3 inhibits MAP3K5 and MAP2K4 by phosphorylation.
* PTPRR group inhibits MAPK9/MAPK8/MAPK10 and MAPK13 group by dephosphorylation.
* GADD45A/GADD45G/GADD45B activates MAP3K4.
* MAP3K4 activates MAP2K3 and MAP2K6 by phosphorylation.
* TAB2 binds TRAF6.
* TAB2 activates MAP3K7.
* ECSIT binds TRAF6.
* TAOK3/TAOK1/TAOK2 activates MAP2K3 and MAP2K6 by phosphorylation.
* PPM1B inhibits MAP3K7 by dephosphorylation.
* PPP5C inhibits MAP3K5 by dephosphorylation.
* MAP2K5 phosphorylates MAPK7.
* MAPK7 phosphorylates NR4A1.

Genes
* CACNA1A (105601562): voltage-dependent P/Q-type calcium channel subunit alpha-1A isoform X1 [K04344]
* CACNA1B (105580650): voltage-dependent N-type calcium channel subunit alpha-1B isoform X1 [K04849]
* CACNA1C (105582968): voltage-dependent L-type calcium channel subunit alpha-1C isoform X1 [K04850]
* CACNA1D (105585586): voltage-dependent L-type calcium channel subunit alpha-1D isoform X1 [K04851]
* CACNA1E (105580474): voltage-dependent R-type calcium channel subunit alpha-1E isoform X1 [K04852]
* CACNA1F (105573107): voltage-dependent L-type calcium channel subunit alpha-1F isoform X1 [K04853]
* CACNA1G (105579425): voltage-dependent T-type calcium channel subunit alpha-1G isoform X1 [K04854]
* CACNA1H (105574047): voltage-dependent T-type calcium channel subunit alpha-1H isoform X1 [K04855]
* CACNA1I (105572851): voltage-dependent T-type calcium channel subunit alpha-1I isoform X1 [K04856]
* CACNA1S (105575216): voltage-dependent L-type calcium channel subunit alpha-1S isoform X1 [K04857]
* CACNA2D1 (105583235): voltage-dependent calcium channel subunit alpha-2/delta-1 [K04858]
* CACNA2D2 (105573729): LOW QUALITY PROTEIN: voltage-dependent calcium channel subunit alpha-2/delta-2 [K04859]
* CACNA2D3 (105585594): voltage-dependent calcium channel subunit alpha-2/delta-3 isoform X1 [K04860]
* CACNA2D4 (105582965): voltage-dependent calcium channel subunit alpha-2/delta-4 [K04861]
* CACNB1 (105579539): voltage-dependent L-type calcium channel subunit beta-1 isoform X1 [K04862]
* CACNB2 (105583823): voltage-dependent L-type calcium channel subunit beta-2 isoform X1 [K04863]
* CACNB3 (105580402): voltage-dependent L-type calcium channel subunit beta-3 isoform X1 [K04864]
* CACNB4 (105575977): voltage-dependent L-type calcium channel subunit beta-4 isoform X1 [K04865]
* CACNG1 (105599333): voltage-dependent calcium channel gamma-1 subunit [K04866]
* CACNG2 (105575805): voltage-dependent calcium channel gamma-2 subunit isoform X1 [K04867]
* CACNG3 (105586067): voltage-dependent calcium channel gamma-3 subunit isoform X1 [K04868]
* CACNG4 (105599335): voltage-dependent calcium channel gamma-4 subunit [K04869]
* CACNG5 (105599328): voltage-dependent calcium channel gamma-5 subunit [K04870]
* CACNG6 (105595657): voltage-dependent calcium channel gamma-6 subunit [K04871]
* CACNG7 (105595656): voltage-dependent calcium channel gamma-7 subunit isoform X1 [K04872]
* CACNG8 (105595677): voltage-dependent calcium channel gamma-8 subunit [K04873]
* PRKACB (105593561): cAMP-dependent protein kinase catalytic subunit beta isoform X1 [K04345; EC 2.7.11.11]
* PRKACA (105601580): cAMP-dependent protein kinase catalytic subunit alpha [K04345; EC 2.7.11.11]
* PRKACG (105584148): cAMP-dependent protein kinase catalytic subunit gamma [K04345; EC 2.7.11.11]
* PRKCA (105599331): protein kinase C alpha type isoform X1 [K02677; EC 2.7.11.13]
* PRKCB (105586076): protein kinase C beta type isoform X1 [K19662; EC 2.7.11.13]
* PRKCG (105595654): protein kinase C gamma type [K19663; EC 2.7.11.13]
* GNA12 (105571739): guanine nucleotide-binding protein subunit alpha-12 isoform X1 [K04346]
* 105601524: guanine nucleotide-binding protein G(I)/G(S)/G(O) subunit gamma-12 [K04347]
* GNG12 (105595886): guanine nucleotide-binding protein G(I)/G(S)/G(O) subunit gamma-12 [K04347]
* PPP3CA (105571365): serine/threonine-protein phosphatase 2B catalytic subunit alpha isoform isoform X1 [K04348; EC 3.1.3.16]
* PPP3CC (105579229): serine/threonine-protein phosphatase 2B catalytic subunit gamma isoform isoform X1 [K04348; EC 3.1.3.16]
* PPP3CB (105597329): serine/threonine-protein phosphatase 2B catalytic subunit beta isoform isoform X1 [K04348; EC 3.1.3.16]
* PPP3R2 (105593014): calcineurin subunit B type 2 [K06268]
* PPP3R1 (105576501): calcineurin subunit B type 1 isoform X1 [K06268]
* RASGRF1 (105571720): ras-specific guanine nucleotide-releasing factor 1 isoform X1 [K04349]
* RASGRF2 (105599137): ras-specific guanine nucleotide-releasing factor 2 isoform X1 [K12326]
* RASGRP1 (105574148): RAS guanyl-releasing protein 1 isoform X1 [K04350]
* RASGRP2 (105577479): RAS guanyl-releasing protein 2 isoform X1 [K12361]
* RASGRP3 (105578391): ras guanyl-releasing protein 3 isoform X1 [K12362]
* RASGRP4 (105594542): RAS guanyl-releasing protein 4 isoform X1 [K12363]
* RAPGEF2 (105597871): rap guanine nucleotide exchange factor 2 isoform X1 [K08018]
* NF1 (105589413): neurofibromin isoform X1 [K08052]
* RASA1 (105599108): ras GTPase-activating protein 1 isoform X1 [K04352]
* RASA2 (105586356): ras GTPase-activating protein 2 isoform X1 [K08053]
* RAP1A (105594391): ras-related protein Rap-1A [K04353]
* RAP1B (105600503): ras-related protein Rap-1b isoform X1 [K07836]
* EGF (105571434): pro-epidermal growth factor isoform X1 [K04357]
* TGFA (105576539): protransforming growth factor alpha isoform X1 [K08774]
* EREG (105576873): proepiregulin [K09784]
* AREG (105576872): amphiregulin [K09782]
* FGF1 (105599949): fibroblast growth factor 1 isoform X1 [K18496]
* FGF2 (105595795): fibroblast growth factor 2 [K18497]
* FGF3 (105577303): fibroblast growth factor 3 [K04358]
* FGF4 (105577304): fibroblast growth factor 4 [K04358]
* FGF20 (105601381): fibroblast growth factor 20 [K04358]
* FGF17 (105579245): fibroblast growth factor 17 isoform X1 [K04358]
* FGF7 (105588213): fibroblast growth factor 7 [K04358]
* FGF18 (105581649): fibroblast growth factor 18 isoform X1 [K04358]
* FGF8 (105581863): fibroblast growth factor 8 isoform X1 [K04358]
* FGF16 (105581939): fibroblast growth factor 16 [K04358]
* FGF10 (105583515): fibroblast growth factor 10 [K04358]
* FGF22 (105591678): fibroblast growth factor 22 isoform X1 [K04358]
* FGF9 (105591918): fibroblast growth factor 9 [K04358]
* FGF5 (105576825): fibroblast growth factor 5 isoform X1 [K04358]
* FGF19 (105577305): fibroblast growth factor 19 [K22603]
* FGF21 (105595256): fibroblast growth factor 21 [K22429]
* FGF23 (105582993): fibroblast growth factor 23 [K22428]
* NGF (105596338): beta-nerve growth factor isoform X1 [K02582]
* BDNF (105572781): brain-derived neurotrophic factor isoform X1 [K04355]
* NTF3 (105583006): neurotrophin-3 isoform X1 [K04356]
* NTF4 (105595271): neurotrophin-4 [K12457]
* INS (105577261): insulin [K04526]
* IGF1 (105573305): insulin-like growth factor I isoform X1 [K05459]
* IGF2 (105577264): insulin-like growth factor II isoform X1 [K13769]
* PDGFA (105571784): platelet-derived growth factor subunit A isoform X1 [K04359]
* PDGFB (105572960): platelet-derived growth factor subunit B isoform X1 [K17386]
* PDGFD (105588762): platelet-derived growth factor D isoform X1 [K05450]
* PDGFC (105597890): platelet-derived growth factor C isoform X1 [K05450]
* CSF1 (105594352): macrophage colony-stimulating factor 1 isoform X1 [K05453]
* KITLG (105596830): kit ligand [K05461]
* FLT3LG (105595290): fms-related tyrosine kinase 3 ligand isoform X1 [K05454]
* VEGFA (105591224): vascular endothelial growth factor A isoform X1 [K05448]
* VEGFB (105577498): vascular endothelial growth factor B isoform X1 [K16858]
* PGF (105590861): placenta growth factor isoform X1 [K16859]
* VEGFC (105597772): vascular endothelial growth factor C [K05449]
* VEGFD (105574688): vascular endothelial growth factor D [K05449]
* HGF (105583213): hepatocyte growth factor isoform X1 [K05460]
* ANGPT1 (105584496): angiopoietin-1 isoform X1 [K05465]
* ANGPT2 (105594196): angiopoietin-2 isoform X1 [K05466]
* ANGPT4 (105582199): angiopoietin-4 isoform X1 [K05467]
* EFNA3 (105593509): ephrin-A3 isoform X1 [K05462]
* EFNA4 (105593511): ephrin-A4 isoform X1 [K05462]
* EFNA1 (105593518): ephrin-A1 [K05462]
* EFNA2 (105591709): ephrin-A2 [K05462]
* EFNA5 (105576658): ephrin-A5 isoform X1 [K05462]
* GDNF (105583443): glial cell line-derived neurotrophic factor isoform X1 [K05452]
* NRTN (105591840): neurturin [K25414]
* ARTN (105594633): artemin [K25415]
* PSPN (105591856): persephin [K25416]
* EGFR (105588269): epidermal growth factor receptor isoform X1 [K04361; EC 2.7.10.1]
* ERBB2 (105579553): receptor tyrosine-protein kinase erbB-2 isoform X1 [K05083; EC 2.7.10.1]
* ERBB3 (105587314): receptor tyrosine-protein kinase erbB-3 isoform X1 [K05084; EC 2.7.10.1]
* ERBB4 (105580144): receptor tyrosine-protein kinase erbB-4 isoform X1 [K05085; EC 2.7.10.1]
* FGFR1 (105590801): fibroblast growth factor receptor 1 isoform X1 [K04362; EC 2.7.10.1]
* FGFR2 (105577985): fibroblast growth factor receptor 2 isoform X1 [K05093; EC 2.7.10.1]
* FGFR3 (105585485): fibroblast growth factor receptor 3 isoform X1 [K05094; EC 2.7.10.1]
* FGFR4 (105581716): fibroblast growth factor receptor 4 isoform X1 [K05095; EC 2.7.10.1]
* NGFR (105579459): tumor necrosis factor receptor superfamily member 16 isoform X1 [K02583]
* NTRK1 (105594539): high affinity nerve growth factor receptor isoform X1 [K03176; EC 2.7.10.1]
* NTRK2 (105584243): BDNF/NT-3 growth factors receptor isoform X1 [K04360; EC 2.7.10.1]
* INSR (105589163): LOW QUALITY PROTEIN: insulin receptor [K04527; EC 2.7.10.1]
* IGF1R (105594004): insulin-like growth factor 1 receptor isoform X1 [K05087; EC 2.7.10.1]
* PDGFRA (105592013): LOW QUALITY PROTEIN: platelet-derived growth factor receptor alpha [K04363; EC 2.7.10.1]
* PDGFRB (105589876): platelet-derived growth factor receptor beta isoform X1 [K05089; EC 2.7.10.1]
* CSF1R (105589873): macrophage colony-stimulating factor 1 receptor [K05090; EC 2.7.10.1]
* KIT (105591986): mast/stem cell growth factor receptor Kit isoform X1 [K05091; EC 2.7.10.1]
* FLT3 (105597061): receptor-type tyrosine-protein kinase FLT3 [K05092; EC 2.7.10.1]
* FLT1 (105597064): vascular endothelial growth factor receptor 1 [K05096; EC 2.7.10.1]
* FLT4 (105590424): vascular endothelial growth factor receptor 3 isoform X1 [K05097; EC 2.7.10.1]
* KDR (105591984): vascular endothelial growth factor receptor 2 isoform X1 [K05098; EC 2.7.10.1]
* MET (105598476): hepatocyte growth factor receptor isoform X1 [K05099; EC 2.7.10.1]
* TEK (105591300): angiopoietin-1 receptor [K05121; EC 2.7.10.1]
* EPHA2 (105599438): ephrin type-A receptor 2 isoform X1 [K05103; EC 2.7.10.1]
* RET (105571572): proto-oncogene tyrosine-protein kinase receptor Ret [K05126; EC 2.7.10.1]
* GRB2 (105577731): growth factor receptor-bound protein 2 [K04364]
* SOS2 (105586728): son of sevenless homolog 2 [K03099]
* SOS1 (105597205): son of sevenless homolog 1 isoform X1 [K03099]
* HRAS (105577198): GTPase HRas isoform X1 [K02833]
* KRAS (105585038): GTPase KRas isoform X1 [K07827]
* NRAS (105596344): GTPase NRas isoform X1 [K07828]
* RRAS (105595298): ras-related protein R-Ras [K07829]
* RRAS2 (105595718): ras-related protein R-Ras2 [K07830]
* MRAS (105586388): ras-related protein M-Ras isoform X1 [K07831]
* ARAF (105590503): serine/threonine-protein kinase A-Raf [K08845; EC 2.7.11.1]
* BRAF (105589671): serine/threonine-protein kinase B-raf isoform X1 [K04365; EC 2.7.11.1]
* RAF1 (105585803): RAF proto-oncogene serine/threonine-protein kinase isoform X1 [K04366; EC 2.7.11.1]
* MAP2K1 (105601165): dual specificity mitogen-activated protein kinase kinase 1 [K04368; EC 2.7.12.2]
* MAP2K2 (105591800): dual specificity mitogen-activated protein kinase kinase 2 isoform X1 [K04369; EC 2.7.12.2]
* LAMTOR3 (105571358): ragulator complex protein LAMTOR3 isoform X1 [K04370]
* MAPK1 (105598233): mitogen-activated protein kinase 1 [K04371; EC 2.7.11.24]
* MAPK3 (105598850): mitogen-activated protein kinase 3 [K04371; EC 2.7.11.24]
* MKNK1 (105594560): MAP kinase-interacting serine/threonine-protein kinase 1 isoform X1 [K04372; EC 2.7.11.1]
* MKNK2 (105591739): MAP kinase-interacting serine/threonine-protein kinase 2 [K04372; EC 2.7.11.1]
* RPS6KA6 (105593758): ribosomal protein S6 kinase alpha-6 isoform X1 [K04373; EC 2.7.11.1]
* RPS6KA1 (105594925): ribosomal protein S6 kinase alpha-1 isoform X1 [K04373; EC 2.7.11.1]
* RPS6KA3 (105574798): ribosomal protein S6 kinase alpha-3 [K04373; EC 2.7.11.1]
* RPS6KA2 (105575082): ribosomal protein S6 kinase alpha-2 isoform X1 [K04373; EC 2.7.11.1]
* ATF4 (105572871): cyclic AMP-dependent transcription factor ATF-4 [K04374]
* ELK1 (105590499): ETS domain-containing protein Elk-1 [K04375]
* ELK4 (105576435): ETS domain-containing protein Elk-4 [K04376]
* MYC (105588384): myc proto-oncogene protein [K04377]
* SRF (105591452): serum response factor [K04378]
* FOS (105590868): proto-oncogene c-Fos [K04379]
* MAPT (105585777): microtubule-associated protein tau isoform X1 [K04380]
* 105589886: microtubule-associated protein tau-like [K04380]
* STMN1 (105594952): stathmin isoform X1 [K04381]
* PLA2G4A (105579889): cytosolic phospholipase A2 isoform X1 [K16342; EC 3.1.1.4]
* PLA2G4C (105595443): cytosolic phospholipase A2 gamma [K16342; EC 3.1.1.4]
* PLA2G4B (105574211): cytosolic phospholipase A2 beta isoform X1 [K16342; EC 3.1.1.4]
* PLA2G4E (105574213): cytosolic phospholipase A2 epsilon isoform X1 [K16342; EC 3.1.1.4]
* PLA2G4F (105574214): cytosolic phospholipase A2 zeta isoform X1 [K16342; EC 3.1.1.4]
* PLA2G4D (105574265): cytosolic phospholipase A2 delta [K16342; EC 3.1.1.4]
* TNF (105573465): tumor necrosis factor [K03156]
* IL1A (105591122): interleukin-1 alpha isoform X1 [K04383]
* IL1B (105591123): interleukin-1 beta [K04519]
* TGFB1 (105598017): transforming growth factor beta-1 isoform X1 [K13375]
* TGFB2 (105577004): transforming growth factor beta-2 isoform X1 [K13376]
* TGFB3 (105590879): transforming growth factor beta-3 [K13377]
* TNFRSF1A (105583011): tumor necrosis factor receptor superfamily member 1A [K03158]
* IL1R1 (105583647): interleukin-1 receptor type 1 [K04386]
* IL1RAP (105575191): interleukin-1 receptor accessory protein isoform X1 [K04723]
* TGFBR1 (105593039): TGF-beta receptor type-1 isoform X1 [K04674; EC 2.7.11.30]
* TGFBR2 (105578253): TGF-beta receptor type-2 isoform X1 [K04388; EC 2.7.11.30]
* FASLG (105597557): tumor necrosis factor ligand superfamily member 6 [K04389]
* FAS (105587157): tumor necrosis factor receptor superfamily member 6 [K04390]
* CD14 (105599891): monocyte differentiation antigen CD14 [K04391]
* RAC1 (105584356): ras-related C3 botulinum toxin substrate 1 isoform X1 [K04392]
* RAC2 (105575821): ras-related C3 botulinum toxin substrate 2 [K07860]
* RAC3 (105588572): ras-related C3 botulinum toxin substrate 3 isoform X1 [K07861]
* CDC42 (105595026): cell division control protein 42 homolog isoform X1 [K04393]
* 105571986: cell division control protein 42 [K04393]
* TRADD (105587262): tumor necrosis factor receptor type 1-associated DEATH domain protein isoform X1 [K03171]
* 105593734: LOW QUALITY PROTEIN: caspase-3-like [K02187; EC 3.4.22.56]
* CASP3 (105597738): caspase-3 [K02187; EC 3.4.22.56]
* TRAF2 (105580591): TNF receptor-associated factor 2 isoform X1 [K03173; EC 2.3.2.27]
* DAXX (105593386): death domain-associated protein 6 isoform X1 [K02308]
* MYD88 (105573904): myeloid differentiation primary response protein MyD88 isoform X1 [K04729]
* IRAK1 (105598716): interleukin-1 receptor-associated kinase 1 isoform X1 [K04730; EC 2.7.11.1]
* IRAK4 (105574390): interleukin-1 receptor-associated kinase 4 isoform X1 [K04733; EC 2.7.11.1]
* TRAF6 (105586809): TNF receptor-associated factor 6 [K03175; EC 2.3.2.27]
* GADD45A (105595891): growth arrest and DNA damage-inducible protein GADD45 alpha [K04402]
* GADD45G (105584287): growth arrest and DNA damage-inducible protein GADD45 gamma [K04402]
* GADD45B (105591754): growth arrest and DNA damage-inducible protein GADD45 beta [K04402]
* TAB1 (105572923): TGF-beta-activated kinase 1 and MAP3K7-binding protein 1 isoform X1 [K04403]
* TAB2 (105588814): TGF-beta-activated kinase 1 and MAP3K7-binding protein 2 isoform X1 [K04404]
* ECSIT (105601489): evolutionarily conserved signaling intermediate in Toll pathway, mitochondrial isoform X1 [K04405]
* MAP4K3 (105597211): mitogen-activated protein kinase kinase kinase kinase 3 isoform X1 [K04406; EC 2.7.11.1]
* MAP4K4 (105583649): mitogen-activated protein kinase kinase kinase kinase 4 isoform X1 [K04407; EC 2.7.11.1]
* MAP4K1 (105597167): mitogen-activated protein kinase kinase kinase kinase 1 [K04408; EC 2.7.11.1]
* PAK1 (105578700): serine/threonine-protein kinase PAK 1 isoform X1 [K04409; EC 2.7.11.1]
* PAK2 (105575136): serine/threonine-protein kinase PAK 2 isoform X1 [K04410; EC 2.7.11.1]
* STK4 (105588450): serine/threonine-protein kinase 4 isoform X1 [K04411]
* STK3 (105586525): serine/threonine-protein kinase 3 isoform X1 [K04412]
* MAP4K2 (105577476): mitogen-activated protein kinase kinase kinase kinase 2 isoform X1 [K04414; EC 2.7.11.1]
* MAP3K8 (105596958): mitogen-activated protein kinase kinase kinase 8 [K04415; EC 2.7.11.25]
* MAP3K1 (105599635): mitogen-activated protein kinase kinase kinase 1 isoform X1 [K04416; EC 2.7.11.25]
* MAP3K11 (105577434): mitogen-activated protein kinase kinase kinase 11 [K04419; EC 2.7.11.25]
* MAP3K2 (105592087): mitogen-activated protein kinase kinase kinase 2 [K04420; EC 2.7.11.25]
* MAP3K3 (105590736): mitogen-activated protein kinase kinase kinase 3 isoform X1 [K04421; EC 2.7.11.25]
* MAP3K9 (105599537): mitogen-activated protein kinase kinase kinase 9 isoform X1 [K04417; EC 2.7.11.25]
* MAP3K10 (105597970): mitogen-activated protein kinase kinase kinase 10 [K04418; EC 2.7.11.25]
* MAP3K21 (105574867): mitogen-activated protein kinase kinase kinase MLK4 [K17534; EC 2.7.11.25]
* MAP3K12 (105580265): mitogen-activated protein kinase kinase kinase 12 isoform X1 [K04423; EC 2.7.11.25]
* MAP3K13 (105573954): mitogen-activated protein kinase kinase kinase 13 isoform X1 [K04422; EC 2.7.11.25]
* MAP3K20 (105580169): mitogen-activated protein kinase kinase kinase MLT [K04424; EC 2.7.11.25]
* MAP3K6 (105594905): mitogen-activated protein kinase kinase kinase 6 isoform X1 [K04425; EC 2.7.11.25]
* MAP3K5 (105600400): mitogen-activated protein kinase kinase kinase 5 isoform X1 [K04426; EC 2.7.11.25]
* MAP3K7 (105589048): mitogen-activated protein kinase kinase kinase 7 [K04427; EC 2.7.11.25]
* MAP3K4 (105594238): mitogen-activated protein kinase kinase kinase 4 isoform X1 [K04428; EC 2.7.11.25]
* TAOK3 (105592749): serine/threonine-protein kinase TAO3 isoform X1 [K04429; EC 2.7.11.1]
* TAOK1 (105591548): serine/threonine-protein kinase TAO1 [K04429; EC 2.7.11.1]
* TAOK2 (105598928): serine/threonine-protein kinase TAO2 isoform X1 [K04429; EC 2.7.11.1]
* MAP2K4 (105581389): dual specificity mitogen-activated protein kinase kinase 4 isoform X1 [K04430; EC 2.7.12.2]
* MAP2K7 (105589128): dual specificity mitogen-activated protein kinase kinase 7 isoform X1 [K04431; EC 2.7.12.2]
* MAP2K3 (105593750): dual specificity mitogen-activated protein kinase kinase 3 isoform X1 [K04432; EC 2.7.12.2]
* MAP2K6 (105577799): dual specificity mitogen-activated protein kinase kinase 6 isoform X1 [K04433; EC 2.7.12.2]
* MAPK8IP1 (105592787): C-Jun-amino-terminal kinase-interacting protein 1 isoform X1 [K04434]
* MAPK8IP2 (105586861): C-Jun-amino-terminal kinase-interacting protein 2 isoform X1 [K04435]
* MAPK8IP3 (105573702): C-Jun-amino-terminal kinase-interacting protein 3 isoform X1 [K04436]
* FLNA (105598710): filamin-A isoform X1 [K04437]
* CRKL (105598246): crk-like protein [K04438]
* CRK (105584307): adapter molecule crk isoform X1 [K04438]
* ARRB1 (105578731): beta-arrestin-1 isoform X1 [K04439]
* ARRB2 (105583572): beta-arrestin-2 isoform X1 [K04439]
* MAPK9 (105590417): mitogen-activated protein kinase 9 isoform X1 [K04440; EC 2.7.11.24]
* MAPK8 (105591436): mitogen-activated protein kinase 8 isoform X1 [K04440; EC 2.7.11.24]
* MAPK10 (105576775): mitogen-activated protein kinase 10 isoform X1 [K04440; EC 2.7.11.24]
* MAPK13 (105592690): mitogen-activated protein kinase 13 isoform X1 [K04441; EC 2.7.11.24]
* MAPK14 (105592727): mitogen-activated protein kinase 14 isoform X1 [K04441; EC 2.7.11.24]
* MAPK11 (105586882): mitogen-activated protein kinase 11 [K04441; EC 2.7.11.24]
* MAPK12 (105586884): mitogen-activated protein kinase 12 isoform X1 [K04441; EC 2.7.11.24]
* MAPKAPK5 (105573171): MAP kinase-activated protein kinase 5 isoform X1 [K04442; EC 2.7.11.1]
* MAPKAPK2 (105576691): MAP kinase-activated protein kinase 2 isoform X1 [K04443; EC 2.7.11.1]
* MAPKAPK3 (105573733): MAP kinase-activated protein kinase 3 isoform X1 [K04444; EC 2.7.11.1]
* RPS6KA5 (105596570): ribosomal protein S6 kinase alpha-5 isoform X1 [K04445; EC 2.7.11.1]
* RPS6KA4 (105577485): ribosomal protein S6 kinase alpha-4 [K16510; EC 2.7.11.1]
* CDC25B (105582133): M-phase inducer phosphatase 2 isoform X1 [K05866; EC 3.1.3.48]
* NFATC1 (105596502): nuclear factor of activated T-cells, cytoplasmic 1 isoform X1 [K04446]
* NFATC3 (105583982): LOW QUALITY PROTEIN: nuclear factor of activated T-cells, cytoplasmic 3 [K17333]
* JUN (105595973): transcription factor AP-1 [K04448]
* 105577328: transcription factor jun-D [K04449]
* JUND (105601697): LOW QUALITY PROTEIN: transcription factor jun-D [K04449]
* ATF2 (105579833): cyclic AMP-dependent transcription factor ATF-2 isoform X1 [K04450]
* TP53 (105582225): cellular tumor antigen p53 isoform X1 [K04451]
* DDIT3 (105587252): DNA damage-inducible transcript 3 protein [K04452]
* MAX (105582838): protein max isoform X1 [K04453]
* MEF2C (105599094): myocyte-specific enhancer factor 2C isoform X1 [K04454]
* HSPB1 (105593379): heat shock protein beta-1 [K04455]
* AKT1 (105596769): RAC-alpha serine/threonine-protein kinase isoform X1 [K04456; EC 2.7.11.1]
* AKT2 (105597977): RAC-beta serine/threonine-protein kinase isoform X1 [K04456; EC 2.7.11.1]
* AKT3 (105574942): RAC-gamma serine/threonine-protein kinase isoform X1 [K04456; EC 2.7.11.1]
* PPM1A (105586702): protein phosphatase 1A [K04457; EC 3.1.3.16]
* PTPRR (105581024): receptor-type tyrosine-protein phosphatase R isoform X1 [K04458; EC 3.1.3.48]
* PTPN5 (105598862): tyrosine-protein phosphatase non-receptor type 5 isoform X1 [K18018; EC 3.1.3.48]
* PTPN7 (105575474): tyrosine-protein phosphatase non-receptor type 7 isoform X1 [K18019; EC 3.1.3.48]
* DUSP1 (105581659): dual specificity protein phosphatase 1 [K21278; EC 3.1.3.16, 3.1.3.48]
* DUSP8 (105577241): dual specificity protein phosphatase 8 isoform X1 [K04459; EC 3.1.3.16, 3.1.3.48]
* DUSP16 (105585143): dual specificity protein phosphatase 16 [K04459; EC 3.1.3.16, 3.1.3.48]
* DUSP5 (105577892): dual specificity protein phosphatase 5 [K04459; EC 3.1.3.16, 3.1.3.48]
* DUSP7 (105585544): dual specificity protein phosphatase 7 [K04459; EC 3.1.3.16, 3.1.3.48]
* DUSP4 (105579151): LOW QUALITY PROTEIN: dual specificity protein phosphatase 4 [K04459; EC 3.1.3.16, 3.1.3.48]
* DUSP2 (105583720): dual specificity protein phosphatase 2 [K04459; EC 3.1.3.16, 3.1.3.48]
* DUSP6 (105596825): dual specificity protein phosphatase 6 isoform X1 [K21946; EC 3.1.3.16, 3.1.3.48]
* DUSP9 (105598736): dual specificity protein phosphatase 9 isoform X1 [K18498; EC 3.1.3.16, 3.1.3.48]
* DUSP10 (105576981): dual specificity protein phosphatase 10 [K20216; EC 3.1.3.16, 3.1.3.48]
* DUSP3 (105584840): dual specificity protein phosphatase 3 [K17614; EC 3.1.3.16, 3.1.3.48]
* PPP5C (105595180): serine/threonine-protein phosphatase 5 isoform X1 [K04460; EC 3.1.3.16]
* PPM1B (105590580): protein phosphatase 1B isoform X1 [K04461; EC 3.1.3.16]
* 105580058: heat shock 70kDa protein 1/6/8 [K03283]
* 105573430: heat shock 70kDa protein 1/6/8 [K03283]
* HSPA1L (105573431): heat shock 70 kDa protein 1-like [K03283]
* HSPA6 (105589238): LOW QUALITY PROTEIN: heat shock 70 kDa protein 6 [K03283]
* HSPA8 (105582685): heat shock cognate 71 kDa protein [K03283]
* MECOM (105586041): MDS1 and EVI1 complex locus protein EVI1 isoform X1 [K04462; EC 2.1.1.367]
* MAP2K5 (105600975): dual specificity mitogen-activated protein kinase kinase 5 isoform X1 [K04463; EC 2.7.12.2]
* MAPK7 (105593716): mitogen-activated protein kinase 7 isoform X1 [K04464; EC 2.7.11.24]
* NR4A1 (105580323): nuclear receptor subfamily 4 group A member 1 isoform X1 [K04465]
* MAP3K14 (105585587): mitogen-activated protein kinase kinase kinase 14 [K04466; EC 2.7.11.25]
* CHUK (105581830): inhibitor of nuclear factor kappa-B kinase subunit alpha isoform X1 [K04467; EC 2.7.11.10]
* IKBKB (105595759): inhibitor of nuclear factor kappa-B kinase subunit beta isoform X1 [K07209; EC 2.7.11.10]
* IKBKG (105573773): NF-kappa-B essential modulator isoform X1 [K07210]
* NLK (105591505): serine/threonine-protein kinase NLK isoform X1 [K04468; EC 2.7.11.24]
* NFKB1 (105571369): nuclear factor NF-kappa-B p105 subunit isoform X1 [K02580]
* NFKB2 (105581879): nuclear factor NF-kappa-B p100 subunit isoform X1 [K04469]
* RELA (105577432): transcription factor p65 isoform X1 [K04735]
* RELB (105595132): transcription factor RelB isoform X1 [K09253]

Compounds on the reference map, across all species
Calcium cation; Diacylglycerol; Lipopolysaccharide; 3',5'-Cyclic AMP; D-myo-Inositol 1,4,5-trisphosphate

Related pathways
* Phosphatidylinositol signaling system; Cell cycle; p53 signaling pathway; Apoptosis; Wnt signaling pathway; TNF signaling pathway
